Carubv10005377m.g targets
Capsella rubella, PlantRegMap

Method: promoter scan with the factor's binding motif, no further support

Genes with the motif in their promoter (862):
Carubv10000044m.g Carubv10000108m.g Carubv10000111m.g Carubv10000164m.g Carubv10000182m.g Carubv10000186m.g Carubv10000213m.g Carubv10000243m.g Carubv10000254m.g Carubv10000325m.g Carubv10000349m.g Carubv10000375m.g Carubv10000389m.g Carubv10000426m.g Carubv10000436m.g Carubv10000478m.g Carubv10000516m.g Carubv10000524m.g Carubv10000539m.g Carubv10000580m.g Carubv10000584m.g Carubv10000586m.g Carubv10000588m.g Carubv10000616m.g Carubv10000618m.g
Carubv10000680m.g Carubv10000695m.g Carubv10000714m.g Carubv10000760m.g Carubv10000761m.g Carubv10000834m.g Carubv10000851m.g Carubv10000874m.g Carubv10000886m.g Carubv10000887m.g Carubv10000922m.g Carubv10000932m.g Carubv10000953m.g Carubv10000962m.g Carubv10000966m.g Carubv10001020m.g Carubv10001054m.g Carubv10001057m.g Carubv10001103m.g Carubv10001130m.g Carubv10001158m.g Carubv10001191m.g Carubv10001221m.g Carubv10001230m.g Carubv10001259m.g
Carubv10001264m.g Carubv10001347m.g Carubv10001349m.g Carubv10001404m.g Carubv10001443m.g Carubv10001496m.g Carubv10001515m.g Carubv10001518m.g Carubv10001574m.g Carubv10001586m.g Carubv10001687m.g Carubv10001704m.g Carubv10001799m.g Carubv10001902m.g Carubv10001924m.g Carubv10002066m.g Carubv10002102m.g Carubv10002142m.g Carubv10002184m.g Carubv10002269m.g Carubv10002289m.g Carubv10002291m.g Carubv10002364m.g Carubv10002369m.g Carubv10002373m.g
Carubv10002403m.g Carubv10002542m.g Carubv10002557m.g Carubv10002585m.g Carubv10002610m.g Carubv10002614m.g Carubv10002638m.g Carubv10002640m.g Carubv10002663m.g Carubv10002724m.g Carubv10002782m.g Carubv10002795m.g Carubv10002809m.g Carubv10002852m.g Carubv10002872m.g Carubv10002904m.g Carubv10002954m.g Carubv10002974m.g Carubv10003001m.g Carubv10003021m.g Carubv10003060m.g Carubv10003096m.g Carubv10003248m.g Carubv10003343m.g Carubv10003405m.g
Carubv10003408m.g Carubv10003467m.g Carubv10003487m.g Carubv10003496m.g Carubv10003502m.g Carubv10003506m.g Carubv10003525m.g Carubv10003534m.g Carubv10003647m.g Carubv10003683m.g Carubv10003700m.g Carubv10003744m.g Carubv10003819m.g Carubv10003850m.g Carubv10004013m.g Carubv10004031m.g Carubv10004094m.g Carubv10004126m.g Carubv10004135m.g Carubv10004339m.g Carubv10004345m.g Carubv10004357m.g Carubv10004388m.g Carubv10004392m.g Carubv10004436m.g
Carubv10004437m.g Carubv10004441m.g Carubv10004499m.g Carubv10004520m.g Carubv10004576m.g Carubv10004588m.g Carubv10004632m.g Carubv10004652m.g Carubv10004664m.g Carubv10004708m.g Carubv10004713m.g Carubv10004720m.g Carubv10004744m.g Carubv10004750m.g Carubv10004822m.g Carubv10004896m.g Carubv10004911m.g Carubv10004961m.g Carubv10004962m.g Carubv10004965m.g Carubv10004988m.g Carubv10005101m.g Carubv10005113m.g Carubv10005146m.g Carubv10005175m.g
Carubv10005220m.g Carubv10005260m.g Carubv10005278m.g Carubv10005280m.g Carubv10005312m.g Carubv10005329m.g Carubv10005350m.g Carubv10005380m.g Carubv10005386m.g Carubv10005470m.g Carubv10005490m.g Carubv10005501m.g Carubv10005515m.g Carubv10005578m.g Carubv10005666m.g Carubv10005680m.g Carubv10005698m.g Carubv10005711m.g Carubv10005782m.g Carubv10005798m.g Carubv10005839m.g Carubv10005840m.g Carubv10005877m.g Carubv10005932m.g Carubv10005957m.g
Carubv10005998m.g Carubv10006012m.g Carubv10006043m.g Carubv10006147m.g Carubv10006164m.g Carubv10006239m.g Carubv10006251m.g Carubv10006293m.g Carubv10006299m.g Carubv10006348m.g Carubv10006403m.g Carubv10006431m.g Carubv10006437m.g Carubv10006466m.g Carubv10006469m.g Carubv10006524m.g Carubv10006544m.g Carubv10006563m.g Carubv10006626m.g Carubv10006663m.g Carubv10006713m.g Carubv10006716m.g Carubv10006725m.g Carubv10006744m.g Carubv10006753m.g
Carubv10006768m.g Carubv10006801m.g Carubv10006803m.g Carubv10006867m.g Carubv10006879m.g Carubv10006883m.g Carubv10006963m.g Carubv10006990m.g Carubv10007032m.g Carubv10007049m.g Carubv10007069m.g Carubv10007086m.g Carubv10007142m.g Carubv10007161m.g Carubv10007297m.g Carubv10007410m.g Carubv10007457m.g Carubv10007463m.g Carubv10007707m.g Carubv10007730m.g Carubv10007743m.g Carubv10007790m.g Carubv10007797m.g Carubv10007833m.g Carubv10007884m.g
Carubv10007928m.g Carubv10007948m.g Carubv10008013m.g Carubv10008037m.g Carubv10008038m.g Carubv10008158m.g Carubv10008188m.g Carubv10008214m.g Carubv10008251m.g Carubv10008259m.g Carubv10008308m.g Carubv10008324m.g Carubv10008343m.g Carubv10008415m.g Carubv10008439m.g Carubv10008453m.g Carubv10008513m.g Carubv10008585m.g Carubv10008622m.g Carubv10008781m.g Carubv10008818m.g Carubv10008849m.g Carubv10008896m.g Carubv10008919m.g Carubv10008941m.g
Carubv10009079m.g Carubv10009084m.g Carubv10009089m.g Carubv10009105m.g Carubv10009137m.g Carubv10009158m.g Carubv10009165m.g Carubv10009168m.g Carubv10009213m.g Carubv10009288m.g Carubv10009305m.g Carubv10009310m.g Carubv10009330m.g Carubv10009342m.g Carubv10009351m.g Carubv10009458m.g Carubv10009479m.g Carubv10009602m.g Carubv10009624m.g Carubv10009736m.g Carubv10009741m.g Carubv10009760m.g Carubv10009781m.g Carubv10009827m.g Carubv10009844m.g
Carubv10009858m.g Carubv10009915m.g Carubv10009970m.g Carubv10009989m.g Carubv10010070m.g Carubv10010109m.g Carubv10010200m.g Carubv10010222m.g Carubv10010224m.g Carubv10010231m.g Carubv10010301m.g Carubv10010390m.g Carubv10010406m.g Carubv10010418m.g Carubv10010486m.g Carubv10010488m.g Carubv10010500m.g Carubv10010513m.g Carubv10010528m.g Carubv10010546m.g Carubv10010547m.g Carubv10010638m.g Carubv10010742m.g Carubv10010933m.g Carubv10010966m.g
Carubv10011081m.g Carubv10011118m.g Carubv10011123m.g Carubv10011143m.g Carubv10011175m.g Carubv10011227m.g Carubv10011249m.g Carubv10011279m.g Carubv10011284m.g Carubv10011307m.g Carubv10011336m.g Carubv10011337m.g Carubv10011389m.g Carubv10011391m.g Carubv10011467m.g Carubv10011473m.g Carubv10011512m.g Carubv10011517m.g Carubv10011591m.g Carubv10011604m.g Carubv10011670m.g Carubv10011698m.g Carubv10011704m.g Carubv10011777m.g Carubv10011823m.g
Carubv10011846m.g Carubv10011867m.g Carubv10011980m.g Carubv10011990m.g Carubv10012044m.g Carubv10012048m.g Carubv10012050m.g Carubv10012057m.g Carubv10012122m.g Carubv10012130m.g Carubv10012132m.g Carubv10012175m.g Carubv10012186m.g Carubv10012239m.g Carubv10012288m.g Carubv10012331m.g Carubv10012337m.g Carubv10012352m.g Carubv10012403m.g Carubv10012451m.g Carubv10012514m.g Carubv10012536m.g Carubv10012593m.g Carubv10012595m.g Carubv10012674m.g
Carubv10012696m.g Carubv10012769m.g Carubv10012794m.g Carubv10012801m.g Carubv10012816m.g Carubv10012876m.g Carubv10012908m.g Carubv10012916m.g Carubv10012948m.g Carubv10012955m.g Carubv10012967m.g Carubv10013000m.g Carubv10013028m.g Carubv10013054m.g Carubv10013097m.g Carubv10013116m.g Carubv10013131m.g Carubv10013147m.g Carubv10013165m.g Carubv10013194m.g Carubv10013209m.g Carubv10013224m.g Carubv10013226m.g Carubv10013244m.g Carubv10013257m.g
Carubv10013299m.g Carubv10013368m.g Carubv10013374m.g Carubv10013395m.g Carubv10013396m.g Carubv10013511m.g Carubv10013518m.g Carubv10013531m.g Carubv10013549m.g Carubv10013562m.g Carubv10013616m.g Carubv10013902m.g Carubv10013908m.g Carubv10013909m.g Carubv10013983m.g Carubv10014040m.g Carubv10014041m.g Carubv10014044m.g Carubv10014054m.g Carubv10014056m.g Carubv10014066m.g Carubv10014099m.g Carubv10014142m.g Carubv10014166m.g Carubv10014167m.g
Carubv10014177m.g Carubv10014188m.g Carubv10014209m.g Carubv10014212m.g Carubv10014257m.g Carubv10014306m.g Carubv10014312m.g Carubv10014350m.g Carubv10014387m.g Carubv10014403m.g Carubv10014482m.g Carubv10014497m.g Carubv10014506m.g Carubv10014530m.g Carubv10014562m.g Carubv10014577m.g Carubv10014597m.g Carubv10014607m.g Carubv10014657m.g Carubv10014834m.g Carubv10014847m.g Carubv10014884m.g Carubv10014898m.g Carubv10014924m.g Carubv10014949m.g
Carubv10014966m.g Carubv10014975m.g Carubv10014982m.g Carubv10015007m.g Carubv10015040m.g Carubv10015073m.g Carubv10015079m.g Carubv10015172m.g Carubv10015245m.g Carubv10015288m.g Carubv10015292m.g Carubv10015294m.g Carubv10015330m.g Carubv10015428m.g Carubv10015432m.g Carubv10015472m.g Carubv10015591m.g Carubv10015633m.g Carubv10015689m.g Carubv10015737m.g Carubv10015738m.g Carubv10015745m.g Carubv10015751m.g Carubv10015778m.g Carubv10015779m.g
Carubv10015806m.g Carubv10015811m.g Carubv10015867m.g Carubv10015871m.g Carubv10015879m.g Carubv10015916m.g Carubv10015923m.g Carubv10015927m.g Carubv10015945m.g Carubv10016116m.g Carubv10016166m.g Carubv10016173m.g Carubv10016201m.g Carubv10016226m.g Carubv10016236m.g Carubv10016415m.g Carubv10016452m.g Carubv10016512m.g Carubv10016530m.g Carubv10016548m.g Carubv10016556m.g Carubv10016582m.g Carubv10016589m.g Carubv10016601m.g Carubv10016605m.g
Carubv10016632m.g Carubv10016686m.g Carubv10016708m.g Carubv10016720m.g Carubv10016813m.g Carubv10016847m.g Carubv10016866m.g Carubv10016890m.g Carubv10016900m.g Carubv10016944m.g Carubv10016958m.g Carubv10016984m.g Carubv10017003m.g Carubv10017019m.g Carubv10017043m.g Carubv10017045m.g Carubv10017088m.g Carubv10017107m.g Carubv10017116m.g Carubv10017133m.g Carubv10017150m.g Carubv10017156m.g Carubv10017227m.g Carubv10017235m.g Carubv10017279m.g
Carubv10017396m.g Carubv10017426m.g Carubv10017437m.g Carubv10017468m.g Carubv10017521m.g Carubv10017533m.g Carubv10017555m.g Carubv10017565m.g Carubv10017568m.g Carubv10017571m.g Carubv10017588m.g Carubv10017621m.g Carubv10017693m.g Carubv10017762m.g Carubv10017802m.g Carubv10017813m.g Carubv10017862m.g Carubv10017897m.g Carubv10017910m.g Carubv10017914m.g Carubv10017964m.g Carubv10017973m.g Carubv10017990m.g Carubv10018009m.g Carubv10018070m.g
Carubv10018090m.g Carubv10018091m.g Carubv10018092m.g Carubv10018177m.g Carubv10018225m.g Carubv10018257m.g Carubv10018260m.g Carubv10018261m.g Carubv10018284m.g Carubv10018372m.g Carubv10018464m.g Carubv10018569m.g Carubv10018585m.g Carubv10018589m.g Carubv10018603m.g Carubv10018646m.g Carubv10018659m.g Carubv10018661m.g Carubv10018686m.g Carubv10018697m.g Carubv10018714m.g Carubv10018720m.g Carubv10018723m.g Carubv10018740m.g Carubv10018746m.g
Carubv10018755m.g Carubv10018762m.g Carubv10018776m.g Carubv10018835m.g Carubv10018843m.g Carubv10018845m.g Carubv10018959m.g Carubv10018969m.g Carubv10018995m.g Carubv10019047m.g Carubv10019048m.g Carubv10019098m.g Carubv10019122m.g Carubv10019233m.g Carubv10019241m.g Carubv10019324m.g Carubv10019326m.g Carubv10019479m.g Carubv10019481m.g Carubv10019541m.g Carubv10019579m.g Carubv10019591m.g Carubv10019647m.g Carubv10019661m.g Carubv10019679m.g
Carubv10019687m.g Carubv10019704m.g Carubv10019720m.g Carubv10019795m.g Carubv10019849m.g Carubv10019858m.g Carubv10019869m.g Carubv10019879m.g Carubv10019916m.g Carubv10019973m.g Carubv10020020m.g Carubv10020033m.g Carubv10020067m.g Carubv10020105m.g Carubv10020153m.g Carubv10020206m.g Carubv10020216m.g Carubv10020233m.g Carubv10020280m.g Carubv10020291m.g Carubv10020299m.g Carubv10020400m.g Carubv10020411m.g Carubv10020414m.g Carubv10020492m.g
Carubv10020551m.g Carubv10020557m.g Carubv10020571m.g Carubv10020649m.g Carubv10020665m.g Carubv10020675m.g Carubv10020744m.g Carubv10020750m.g Carubv10020752m.g Carubv10020871m.g Carubv10020949m.g Carubv10020953m.g Carubv10020977m.g Carubv10020982m.g Carubv10020986m.g Carubv10021024m.g Carubv10021049m.g Carubv10021078m.g Carubv10021099m.g Carubv10021108m.g Carubv10021127m.g Carubv10021128m.g Carubv10021182m.g Carubv10021186m.g Carubv10021199m.g
Carubv10021290m.g Carubv10021295m.g Carubv10021327m.g Carubv10021374m.g Carubv10021401m.g Carubv10021406m.g Carubv10021421m.g Carubv10021454m.g Carubv10021455m.g Carubv10021460m.g Carubv10021563m.g Carubv10021578m.g Carubv10021675m.g Carubv10021777m.g Carubv10021800m.g Carubv10021899m.g Carubv10021968m.g Carubv10021996m.g Carubv10022013m.g Carubv10022070m.g Carubv10022105m.g Carubv10022290m.g Carubv10022296m.g Carubv10022326m.g Carubv10022341m.g
Carubv10022366m.g Carubv10022404m.g Carubv10022465m.g Carubv10022504m.g Carubv10022518m.g Carubv10022539m.g Carubv10022569m.g Carubv10022618m.g Carubv10022633m.g Carubv10022672m.g Carubv10022680m.g Carubv10022719m.g Carubv10022736m.g Carubv10022777m.g Carubv10022840m.g Carubv10022918m.g Carubv10022959m.g Carubv10023012m.g Carubv10023016m.g Carubv10023033m.g Carubv10023043m.g Carubv10023059m.g Carubv10023109m.g Carubv10023174m.g Carubv10023194m.g
Carubv10023425m.g Carubv10023475m.g Carubv10023479m.g Carubv10023485m.g Carubv10023511m.g Carubv10023528m.g Carubv10023545m.g Carubv10023574m.g Carubv10023583m.g Carubv10023593m.g Carubv10023678m.g Carubv10023688m.g Carubv10023696m.g Carubv10023719m.g Carubv10023815m.g Carubv10023821m.g Carubv10023838m.g Carubv10023866m.g Carubv10023878m.g Carubv10023903m.g Carubv10023911m.g Carubv10023975m.g Carubv10024004m.g Carubv10024025m.g Carubv10024028m.g
Carubv10024039m.g Carubv10024124m.g Carubv10024135m.g Carubv10024164m.g Carubv10024185m.g Carubv10024284m.g Carubv10024306m.g Carubv10024309m.g Carubv10024360m.g Carubv10024368m.g Carubv10024394m.g Carubv10024447m.g Carubv10024451m.g Carubv10024497m.g Carubv10024541m.g Carubv10024577m.g Carubv10024588m.g Carubv10024634m.g Carubv10024656m.g Carubv10024694m.g Carubv10024709m.g Carubv10024731m.g Carubv10024735m.g Carubv10024789m.g Carubv10024795m.g
Carubv10024871m.g Carubv10024882m.g Carubv10024917m.g Carubv10024921m.g Carubv10024937m.g Carubv10024942m.g Carubv10024955m.g Carubv10024994m.g Carubv10025003m.g Carubv10025009m.g Carubv10025017m.g Carubv10025102m.g Carubv10025140m.g Carubv10025159m.g Carubv10025192m.g Carubv10025249m.g Carubv10025306m.g Carubv10025324m.g Carubv10025348m.g Carubv10025440m.g Carubv10025441m.g Carubv10025444m.g Carubv10025643m.g Carubv10025691m.g Carubv10025730m.g
Carubv10025735m.g Carubv10025757m.g Carubv10025771m.g Carubv10025784m.g Carubv10025795m.g Carubv10025796m.g Carubv10025811m.g Carubv10025822m.g Carubv10025846m.g Carubv10025891m.g Carubv10025967m.g Carubv10025968m.g Carubv10026106m.g Carubv10026293m.g Carubv10026333m.g Carubv10026351m.g Carubv10026370m.g Carubv10026425m.g Carubv10026496m.g Carubv10026536m.g Carubv10026541m.g Carubv10026564m.g Carubv10026573m.g Carubv10026576m.g Carubv10026718m.g
Carubv10026722m.g Carubv10026740m.g Carubv10026761m.g Carubv10026780m.g Carubv10026788m.g Carubv10026809m.g Carubv10026840m.g Carubv10026878m.g Carubv10026879m.g Carubv10026881m.g Carubv10026962m.g Carubv10026970m.g Carubv10027011m.g Carubv10027108m.g Carubv10027139m.g Carubv10027151m.g Carubv10027155m.g Carubv10027167m.g Carubv10027197m.g Carubv10027233m.g Carubv10027261m.g Carubv10027278m.g Carubv10027287m.g Carubv10027289m.g Carubv10027293m.g
Carubv10027318m.g Carubv10027382m.g Carubv10027394m.g Carubv10027461m.g Carubv10027467m.g Carubv10027508m.g Carubv10027514m.g Carubv10027582m.g Carubv10027613m.g Carubv10027620m.g Carubv10027627m.g Carubv10027642m.g Carubv10027730m.g Carubv10027750m.g Carubv10027758m.g Carubv10027765m.g Carubv10027797m.g Carubv10027805m.g Carubv10027821m.g Carubv10027844m.g Carubv10027856m.g Carubv10027899m.g Carubv10028008m.g Carubv10028030m.g Carubv10028043m.g
Carubv10028048m.g Carubv10028049m.g Carubv10028071m.g Carubv10028094m.g Carubv10028107m.g Carubv10028114m.g Carubv10028129m.g Carubv10028134m.g Carubv10028184m.g Carubv10028202m.g Carubv10028240m.g Carubv10028254m.g Carubv10028269m.g Carubv10028296m.g Carubv10028335m.g Carubv10028342m.g Carubv10028344m.g Carubv10028375m.g Carubv10028485m.g Carubv10028506m.g Carubv10028517m.g Carubv10028524m.g Carubv10028525m.g Carubv10028541m.g Carubv10028543m.g
Carubv10028557m.g Carubv10028564m.g Carubv10028585m.g Carubv10028600m.g Carubv10028608m.g Carubv10028619m.g Carubv10028641m.g Carubv10028645m.g Carubv10028652m.g Carubv10028666m.g Carubv10028689m.g Carubv10028702m.g
